Regulon: Ciclev10009879m.g targets
Species: Citrus clementina
Database: PlantRegMap
Method: promoter scan with the factor's binding motif, no further support

Genes with the motif in their promoter (203):
Ciclev10030561m.g Ciclev10026997m.g Ciclev10010937m.g Ciclev10013854m.g Ciclev10012240m.g Ciclev10002183m.g Ciclev10021850m.g Ciclev10019581m.g Ciclev10026965m.g Ciclev10008657m.g Ciclev10003070m.g Ciclev10010717m.g Ciclev10013862m.g Ciclev10018749m.g Ciclev10004422m.g Ciclev10004119m.g Ciclev10018329m.g Ciclev10010270m.g Ciclev10023245m.g Ciclev10017355m.g Ciclev10003664m.g Ciclev10018393m.g Ciclev10033425m.g Ciclev10008915m.g Ciclev10030331m.g
Ciclev10029639m.g Ciclev10033885m.g Ciclev10020420m.g Ciclev10013432m.g Ciclev10032373m.g Ciclev10004250m.g Ciclev10023209m.g Ciclev10032668m.g Ciclev10007737m.g Ciclev10003422m.g Ciclev10008271m.g Ciclev10011332m.g Ciclev10008279m.g Ciclev10024477m.g Ciclev10026909m.g Ciclev10033797m.g Ciclev10002870m.g Ciclev10010159m.g Ciclev10033496m.g Ciclev10018938m.g Ciclev10001834m.g Ciclev10029307m.g Ciclev10007801m.g Ciclev10017687m.g Ciclev10018602m.g
Ciclev10010186m.g Ciclev10016142m.g Ciclev10013872m.g Ciclev10007832m.g Ciclev10026859m.g Ciclev10026600m.g Ciclev10033828m.g Ciclev10011322m.g Ciclev10028540m.g Ciclev10010327m.g Ciclev10013215m.g Ciclev10006420m.g Ciclev10016259m.g Ciclev10001227m.g Ciclev10012776m.g Ciclev10022534m.g Ciclev10011248m.g Ciclev10023309m.g Ciclev10027719m.g Ciclev10033493m.g Ciclev10019679m.g Ciclev10023508m.g Ciclev10032825m.g Ciclev10005920m.g Ciclev10009099m.g
Ciclev10024658m.g Ciclev10016047m.g Ciclev10003971m.g Ciclev10014527m.g Ciclev10000126m.g Ciclev10009007m.g Ciclev10004633m.g Ciclev10021174m.g Ciclev10023249m.g Ciclev10005624m.g Ciclev10010776m.g Ciclev10010766m.g Ciclev10020216m.g Ciclev10025220m.g Ciclev10015334m.g Ciclev10018428m.g Ciclev10031619m.g Ciclev10022653m.g Ciclev10026154m.g Ciclev10019309m.g Ciclev10006897m.g Ciclev10027000m.g Ciclev10026357m.g Ciclev10013780m.g Ciclev10002120m.g
Ciclev10021945m.g Ciclev10010071m.g Ciclev10001547m.g Ciclev10016031m.g Ciclev10006918m.g Ciclev10027742m.g Ciclev10026365m.g Ciclev10003063m.g Ciclev10016858m.g Ciclev10021376m.g Ciclev10031413m.g Ciclev10018609m.g Ciclev10005220m.g Ciclev10031028m.g Ciclev10019082m.g Ciclev10029089m.g Ciclev10019325m.g Ciclev10023999m.g Ciclev10027091m.g Ciclev10023635m.g Ciclev10005198m.g Ciclev10030577m.g Ciclev10012618m.g Ciclev10022953m.g Ciclev10024299m.g
Ciclev10020882m.g Ciclev10004118m.g Ciclev10013407m.g Ciclev10020384m.g Ciclev10004235m.g Ciclev10030227m.g Ciclev10011065m.g Ciclev10001347m.g Ciclev10029776m.g Ciclev10007829m.g Ciclev10029235m.g Ciclev10000109m.g Ciclev10004206m.g Ciclev10019148m.g Ciclev10021188m.g Ciclev10033248m.g Ciclev10005211m.g Ciclev10011672m.g Ciclev10013634m.g Ciclev10011224m.g Ciclev10018127m.g Ciclev10007379m.g Ciclev10027531m.g Ciclev10016144m.g Ciclev10021268m.g
Ciclev10031472m.g Ciclev10033900m.g Ciclev10000776m.g Ciclev10011105m.g Ciclev10032272m.g Ciclev10026089m.g Ciclev10001645m.g Ciclev10030971m.g Ciclev10022568m.g Ciclev10014126m.g Ciclev10028714m.g Ciclev10003209m.g Ciclev10031935m.g Ciclev10023956m.g Ciclev10013517m.g Ciclev10017345m.g Ciclev10024620m.g Ciclev10033366m.g Ciclev10023437m.g Ciclev10016282m.g Ciclev10032364m.g Ciclev10003738m.g Ciclev10029039m.g Ciclev10003984m.g Ciclev10002478m.g
Ciclev10018103m.g Ciclev10026478m.g Ciclev10030682m.g Ciclev10001397m.g Ciclev10019661m.g Ciclev10003679m.g Ciclev10032092m.g Ciclev10007108m.g Ciclev10027805m.g Ciclev10003834m.g Ciclev10001491m.g Ciclev10005110m.g Ciclev10032359m.g Ciclev10025331m.g Ciclev10023160m.g Ciclev10001489m.g Ciclev10002081m.g Ciclev10018188m.g Ciclev10025939m.g Ciclev10003698m.g Ciclev10002160m.g Ciclev10022332m.g Ciclev10032528m.g Ciclev10019285m.g Ciclev10007478m.g
Ciclev10002968m.g Ciclev10026686m.g Ciclev10024047m.g
